Organism: Beta vulgaris
Source: MapMan bin assignment (PLAZA 5.0)

Genes assigned to this bin (4):
EL10Ac9g22020, EL10Ac7g16755, EL10Ac6g14939, EL10Ac2g04071

MapMan bin: Solute transport > carrier-mediated transport > TOC superfamily > transport protein (TSUP)
Identifier: 24.2.6.2
Parent bin: Solute transport > carrier-mediated transport > TOC superfamily
